GDP-alpha-D-mannose biosynthesis in Franzmannia pantelleriensis

Class: Nucleotide-sugar biosynthesis. Proteins placed by automatic annotation (unreviewed entries).

Sub-pathway: GDP-alpha-D-mannose from alpha-D-mannose 1-phosphate (GTP route)
Step 1 of 1: mannose-1-phosphate guanylyltransferase (EC 2.7.7.13). Genes: SAMN05192555_10263 (A0A1G9G8I1)
  alpha-D-mannose 1-phosphate + GTP + H(+) = GDP-alpha-D-mannose + diphosphate [RHEA:15229]
